Organism: Coleophoma cylindrospora. Proteins placed by automatic annotation (unreviewed entries).

Member: deoxyhypusine monooxygenase (EC 1.14.99.29). Genes: LIA1 (BP6252_08454, A0A3D8R6J3)
  [eIF5A protein]-deoxyhypusine + AH2 + O2 = [eIF5A protein]-hypusine + A + H2O [RHEA:14101]

Pathway: eIF5A hypusination (protein modification) in Coleophoma cylindrospora.
